# Inositol phosphate metabolism - Brachybacterium halotolerans subsp. kimchii
KEGG pathway bhh00562
Organism: Brachybacterium halotolerans subsp. kimchii (Prokaryotes > Bacteria > Actinomycetota > Brachybacterium)
Projected from a reference pathway through KEGG orthologs, so not all of it need apply to this organism.
Class: Metabolism > Carbohydrate metabolism

Reactions:
- myo-Inositol <=> 2,4,6/3,5-Pentahydroxycyclohexanone. myo-Inositol + NAD+ <=> 2,4,6/3,5-Pentahydroxycyclohexanone + NADH + H+ (R01183, EC 1.1.1.18). Catalysed by myo-inositol 2-dehydrogenase / D-chiro-inositol 1-dehydrogenase: Bra3105_06930.
- 2,4,6/3,5-Pentahydroxycyclohexanone <=> 3D-3,5/4-Trihydroxycyclohexane-1,2-dione. 2,4,6/3,5-Pentahydroxycyclohexanone <=> 3D-3,5/4-Trihydroxycyclohexane-1,2-dione + H2O (R02782, EC 4.2.1.44). Catalysed by inosose dehydratase: Bra3105_06975.
- 3D-3,5/4-Trihydroxycyclohexane-1,2-dione => 5-Deoxy-D-glucuronate. 3D-3,5/4-Trihydroxycyclohexane-1,2-dione + H2O <=> 5-Deoxy-D-glucuronate (R08603, EC 3.7.1.22). Catalysed by 3D-(3,5/4)-trihydroxycyclohexane-1,2-dione acylhydrolase (decyclizing): iolD (Bra3105_06965).
- 5-Deoxy-D-glucuronate <=> 2-Deoxy-5-keto-D-gluconic acid (R08503, EC 5.3.1.30). Catalysed by 5-deoxy-glucuronate isomerase: iolB (Bra3105_06935).
- 2-Deoxy-5-keto-D-gluconic acid => 2-Deoxy-5-keto-D-gluconic acid 6-phosphate. 2-Deoxy-5-keto-D-gluconic acid + ATP <=> 2-Deoxy-5-keto-D-gluconic acid 6-phosphate + ADP (R05661, EC 2.7.1.92). Catalysed by 5-dehydro-2-deoxygluconokinase: iolC (Bra3105_06945).
- 3-Oxopropanoate => Acetyl-CoA. 3-Oxopropanoate + CoA + NAD+ <=> Acetyl-CoA + CO2 + NADH + H+ (R00705, EC 1.2.1.18, 1.2.1.27). Catalysed by malonate-semialdehyde dehydrogenase (acetylating) / methylmalonate-semialdehyde dehydrogenase: Bra3105_06970.
- 3-Oxopropanoate => Acetyl-CoA. 3-Oxopropanoate + CoA + NADP+ <=> Acetyl-CoA + CO2 + NADPH + H+ (R00706, EC 1.2.1.18). Catalysed by malonate-semialdehyde dehydrogenase (acetylating) / methylmalonate-semialdehyde dehydrogenase: Bra3105_06970.
- Glycerone phosphate => D-Glyceraldehyde 3-phosphate. D-Glyceraldehyde 3-phosphate <=> Glycerone phosphate (R01015, EC 5.3.1.1). Catalysed by triosephosphate isomerase (TIM): tpiA (Bra3105_02735).
- 1D-chiro-Inositol <=> 1-Keto-D-chiro-inositol. 1D-chiro-Inositol + NAD+ <=> 1-Keto-D-chiro-inositol + NADH + H+ (R09951, EC 1.1.1.369). Catalysed by myo-inositol 2-dehydrogenase / D-chiro-inositol 1-dehydrogenase: Bra3105_06930.
